# One carbon pool by folate - Mesoflavibacter sp. HG96
KEGG pathway mesq00670
Organism: Mesoflavibacter sp. HG96 (Prokaryotes > Bacteria > Bacteroidota > Mesoflavibacter)
Genes are placed on KEGG's reference pathway by orthology. The organism may not use every step.
Only part of this genome's gene assignments is listed here.
Class: Metabolism > Metabolism of cofactors and vitamins

[Methionine degradation (module M00035, complete in this genome)]
1) L-Methionine => S-Adenosyl-L-methionine. Orthophosphate + Diphosphate + S-Adenosyl-L-methionine <=> ATP + L-Methionine + H2O (R00177, EC 2.5.1.6). Catalysed by S-adenosylmethionine synthetase: C7H62_0632.
2) S-Adenosyl-L-methionine => S-Adenosyl-L-homocysteine. S-Adenosyl-L-methionine + DNA cytosine <=> S-Adenosyl-L-homocysteine + 5-Methylcytosine in DNA (R04858, EC 2.1.1.37). Catalysed by DNA (cytosine-5)-methyltransferase 1: C7H62_0475.
3) S-Adenosyl-L-homocysteine => L-Homocysteine. S-Adenosyl-L-homocysteine + H2O <=> Adenosine + L-Homocysteine (R00192, EC 3.13.2.1). Catalysed by adenosylhomocysteinase: C7H62_0847.
4) L-Serine + L-Homocysteine => L-Cystathionine. L-Serine + L-Homocysteine <=> L-Cystathionine + H2O (R01290, EC 4.2.1.22). Catalysed by cystathionine beta-synthase: C7H62_0282, C7H62_2555.

[C1-unit interconversion, prokaryotes (module M00140, partly present)]
1) Tetrahydrofolate <=> 5,10-Methylenetetrahydrofolate. 5,10-Methylenetetrahydrofolate + Glycine + H2O <=> Tetrahydrofolate + L-Serine (R00945, EC 2.1.2.1). Catalysed by glycine hydroxymethyltransferase: C7H62_2677.
2) 5,10-Methylenetetrahydrofolate <=> 5,10-Methenyltetrahydrofolate. 5,10-Methylenetetrahydrofolate + NADP+ <=> 5,10-Methenyltetrahydrofolate + NADPH (R01220, EC 1.5.1.5). Catalysed by methylenetetrahydrofolate dehydrogenase (NADP+) / methenyltetrahydrofolate cyclohydrolase: C7H62_1714.
3) 5,10-Methenyltetrahydrofolate <=> 10-Formyltetrahydrofolate. 5,10-Methenyltetrahydrofolate + H2O <=> 10-Formyltetrahydrofolate + H+ (R01655, EC 3.5.4.9). Catalysed by methylenetetrahydrofolate dehydrogenase (NADP+) / methenyltetrahydrofolate cyclohydrolase: C7H62_1714.
4) 10-Formyltetrahydrofolate <=> Tetrahydrofolate. Reaction R00943.

[Further reactions]
- L-Cystathionine => L-Cysteine. L-Cystathionine + H2O <=> L-Cysteine + Ammonia + 2-Oxobutanoate (R01001, EC 4.4.1.1). Catalysed by cystathionine gamma-lyase: C7H62_1251.
- 5-Methyltetrahydrofolate <=> Tetrahydrofolate. 5-Methyltetrahydrofolate + L-Homocysteine <=> Tetrahydrofolate + L-Methionine (R00946, EC 2.1.1.13). Catalysed by 5-methyltetrahydrofolate--homocysteine methyltransferase: C7H62_0584, C7H62_0585.
- Tetrahydrofolate <=> 5,10-Methylenetetrahydrofolate. [Protein]-S8-aminomethyldihydrolipoyllysine + Tetrahydrofolate <=> Dihydrolipoylprotein + 5,10-Methylenetetrahydrofolate + Ammonia (R04125, EC 2.1.2.10). Catalysed by glycine cleavage system T protein (aminomethyltransferase): C7H62_2341.
- 5,10-Methylenetetrahydrofolate <=> Dihydrofolate. dUMP + 5,10-Methylenetetrahydrofolate <=> Dihydrofolate + dTMP (R02101, EC 2.1.1.45). Catalysed by thymidylate synthase: C7H62_1507.
- Dihydrofolate <=> Tetrahydrofolate. Tetrahydrofolate + NAD+ <=> Dihydrofolate + NADH + H+ (R00936, EC 1.5.1.3). Catalysed by dihydrofolate reductase: C7H62_1504.
- Dihydrofolate <=> Tetrahydrofolate. Tetrahydrofolate + NADP+ <=> Dihydrofolate + NADPH + H+ (R00939, EC 1.5.1.3). Catalysed by dihydrofolate reductase: C7H62_1504.
- 5,10-Methylenetetrahydrofolate => 5-Methyltetrahydrofolate. 5-Methyltetrahydrofolate + NAD+ <=> 5,10-Methylenetetrahydrofolate + NADH + H+ (R07168, EC 1.5.1.54). Catalysed by methylenetetrahydrofolate reductase (NADH): C7H62_0583.
- 5,10-Methenyltetrahydrofolate => Folinic acid. Folinic acid <=> 5,10-Methenyltetrahydrofolate + H2O (R02300, EC 2.1.2.10). Catalysed by glycine cleavage system T protein (aminomethyltransferase): C7H62_2341.
- Folinic acid => 5,10-Methenyltetrahydrofolate. ATP + Folinic acid + H+ <=> ADP + Orthophosphate + 5,10-Methenyltetrahydrofolate (R02301, EC 6.3.3.2). Catalysed by 5-formyltetrahydrofolate cyclo-ligase: C7H62_1290.
- 5,10-Methenyltetrahydrofolate => Tetrahydrofolate. 5'-Phosphoribosylglycinamide + 5,10-Methenyltetrahydrofolate + H2O <=> 5'-Phosphoribosyl-N-formylglycinamide + Tetrahydrofolate (R04326, EC 2.1.2.2). Catalysed by phosphoribosylglycinamide formyltransferase 1: C7H62_1181.
- 10-Formyltetrahydrofolate => Tetrahydrofolate. 10-Formyltetrahydrofolate + H2O <=> Formate + Tetrahydrofolate (R00944, EC 3.5.1.10). Catalysed by formyltetrahydrofolate deformylase: C7H62_1785.
- 10-Formyltetrahydrofolate <=> Tetrahydrofolate. 10-Formyltetrahydrofolate + 5'-Phosphoribosylglycinamide <=> Tetrahydrofolate + 5'-Phosphoribosyl-N-formylglycinamide (R04325, EC 2.1.2.2). Catalysed by phosphoribosylglycinamide formyltransferase 1: C7H62_1181.
- 10-Formyltetrahydrofolate <=> Tetrahydrofolate. 10-Formyltetrahydrofolate + 1-(5'-Phosphoribosyl)-5-amino-4-imidazolecarboxamide <=> Tetrahydrofolate + 1-(5'-Phosphoribosyl)-5-formamido-4-imidazolecarboxamide (R04560, EC 2.1.2.3). Catalysed by phosphoribosylaminoimidazolecarboxamide formyltransferase / IMP cyclohydrolase: C7H62_1526.
- Folate => Tetrahydrofolate. Tetrahydrofolate + 2 NAD+ <=> Folate + 2 NADH + 2 H+ (R00937, EC 1.5.1.3). Catalysed by dihydrofolate reductase: C7H62_1504.
- Folate => Tetrahydrofolate. Tetrahydrofolate + 2 NADP+ <=> Folate + 2 NADPH + 2 H+ (R00940, EC 1.5.1.3). Catalysed by dihydrofolate reductase: C7H62_1504.
- Folate <=> Dihydrofolate. Dihydrofolate + NAD+ <=> Folate + NADH + H+ (R02235, EC 1.5.1.3). Catalysed by dihydrofolate reductase: C7H62_1504.
- Folate <=> Dihydrofolate. Dihydrofolate + NADP+ <=> Folate + NADPH + H+ (R02236, EC 1.5.1.3). Catalysed by dihydrofolate reductase: C7H62_1504.

[Other genes on the map]
- C7H62_1635: Glycine dehydrogenase [decarboxylating] (glycine cleavage system P protein) [K00281; EC 1.4.4.2]
- C7H62_2287: Dihydrolipoamide dehydrogenase [K00382; EC 1.8.1.4]
- C7H62_2647: Dihydrolipoamide dehydrogenase [K00382; EC 1.8.1.4]
- C7H62_1442: glycine cleavage system H protein [K02437]

[Modules complete in this genome]
- Methionine degradation (M00035)
- Cysteine biosynthesis, homocysteine + serine => cysteine (M00338)
- Glycine cleavage system (M00621)
